Alanine, aspartate and glutamate metabolism - Microbacterium lushaniae
KEGG pathway mlz00250
Organism: Microbacterium lushaniae (Prokaryotes > Bacteria > Actinomycetota > Microbacterium)
Genes are placed on KEGG's reference pathway by orthology. The organism may not use every step.
Class: Metabolism > Amino acid metabolism

GABA (gamma-Aminobutyrate) shunt (module M00027, complete in this genome):
Step 1: L-Glutamate => 4-Aminobutanoate. L-Glutamate <=> 4-Aminobutanoate + CO2 (R00261, EC 4.1.1.15). Catalysed by glutamate decarboxylase: F6J85_05565.
Step 2: 4-Aminobutanoate <=> Succinate semialdehyde. 4-Aminobutanoate + 2-Oxoglutarate <=> Succinate semialdehyde + L-Glutamate (R01648, EC 2.6.1.19). Catalysed by 4-aminobutyrate aminotransferase / (S)-3-amino-2-methylpropionate transaminase / 5-aminovalerate transaminase: gabT (F6J85_13645).
Step 3: Succinate semialdehyde => Succinate. Succinate semialdehyde + NAD+ + H2O <=> Succinate + NADH + H+ (R00713, EC 1.2.1.16). Catalysed by succinate-semialdehyde dehydrogenase / glutarate-semialdehyde dehydrogenase: F6J85_04160, F6J85_13625. Alternatively: Succinate semialdehyde + NADP+ + H2O <=> Succinate + NADPH + H+ (R00714, EC 1.2.1.16, 1.2.1.79). Catalysed by succinate-semialdehyde dehydrogenase / glutarate-semialdehyde dehydrogenase: F6J85_04160, F6J85_13625.

Further reactions:
  L-Glutamate <=> Ammonia + 2-Oxoglutarate. L-Glutamate + NADP+ + H2O <=> 2-Oxoglutarate + Ammonia + NADPH + H+ (R00248, EC 1.4.1.4). Catalysed by glutamate dehydrogenase (NADP+): F6J85_07705.
  L-Glutamate => L-Glutamine. ATP + L-Glutamate + Ammonia <=> ADP + Orthophosphate + L-Glutamine (R00253, EC 6.3.1.2). Catalysed by glutamine synthetase: glnA (F6J85_08840), F6J85_08955.
  L-Glutamine => Ammonia + L-Glutamate. L-Glutamine + H2O <=> L-Glutamate + Ammonia (R00256, EC 3.5.1.2, 6.3.5.5). Catalysed by glutaminase: glsA (F6J85_05255), F6J85_08620; carbamoyl-phosphate synthase large subunit: carB (F6J85_08345); carbamoyl-phosphate synthase small subunit: carA (F6J85_08350); phosphoribosylformylglycinamidine synthase subunit PurQ / glutaminase: purQ (F6J85_00620).
  L-Glutamine => Carbamoyl phosphate. 2 ATP + L-Glutamine + HCO3- + H2O <=> 2 ADP + Orthophosphate + L-Glutamate + Carbamoyl phosphate (R00575, EC 6.3.5.5). Catalysed by carbamoyl-phosphate synthase large subunit: carB; carbamoyl-phosphate synthase small subunit: carA.
  L-Glutamine => D-Glucosamine 6-phosphate. L-Glutamine + D-Fructose 6-phosphate <=> L-Glutamate + D-Glucosamine 6-phosphate (R00768, EC 2.6.1.16). Catalysed by glutamine---fructose-6-phosphate transaminase (isomerizing): glmS (F6J85_03205).
  L-Glutamine => 5-Phosphoribosylamine. 5-Phosphoribosylamine + Diphosphate + L-Glutamate <=> L-Glutamine + 5-Phospho-alpha-D-ribose 1-diphosphate + H2O (R01072, EC 2.4.2.14). Catalysed by amidophosphoribosyltransferase: purF (F6J85_00695).
  (S)-1-Pyrroline-5-carboxylate <=> L-Glutamate. (S)-1-Pyrroline-5-carboxylate + NAD+ + 2 H2O <=> L-Glutamate + NADH + H+ (R00707, EC 1.2.1.88). Catalysed by RHH-type transcriptional regulator, proline utilization regulon repressor / proline dehydrogenase / delta 1-pyrroline-5-carboxylate dehydrogenase: F6J85_13960, F6J85_15850.
  (S)-1-Pyrroline-5-carboxylate <=> L-Glutamate. (S)-1-Pyrroline-5-carboxylate + NADP+ + 2 H2O <=> L-Glutamate + NADPH + H+ (R00708, EC 1.2.1.88). Catalysed by RHH-type transcriptional regulator, proline utilization regulon repressor / proline dehydrogenase / delta 1-pyrroline-5-carboxylate dehydrogenase: F6J85_13960, F6J85_15850.
  L-Alanine <=> Pyruvate. L-Alanine + 2-Oxoglutarate <=> Pyruvate + L-Glutamate (R00258, EC 2.6.1.2). Catalysed by alanine-synthesizing transaminase: F6J85_04910.
  Pyruvate => L-Alanine. L-Alanine + NAD+ + H2O <=> Pyruvate + Ammonia + NADH + H+ (R00396, EC 1.4.1.1). Catalysed by alanine dehydrogenase: ald (F6J85_05495).
  L-Aspartate <=> Oxaloacetate. L-Aspartate + 2-Oxoglutarate <=> Oxaloacetate + L-Glutamate (R00355, EC 2.6.1.1). Catalysed by aspartate aminotransferase: F6J85_13750.
  L-Aspartate => Fumarate. L-Aspartate <=> Fumarate + Ammonia (R00490, EC 4.3.1.1). Catalysed by aspartate ammonia-lyase: F6J85_05720.
  L-Aspartate => N6-(1,2-Dicarboxyethyl)-AMP. GTP + IMP + L-Aspartate <=> GDP + Orthophosphate + N6-(1,2-Dicarboxyethyl)-AMP (R01135, EC 6.3.4.4). Catalysed by adenylosuccinate synthase: F6J85_00350.
  N6-(1,2-Dicarboxyethyl)-AMP => Fumarate. N6-(1,2-Dicarboxyethyl)-AMP <=> Fumarate + AMP (R01083, EC 4.3.2.2). Catalysed by adenylosuccinate lyase: purB (F6J85_17375).
  L-Aspartate => N-Carbamoyl-L-aspartate. Carbamoyl phosphate + L-Aspartate <=> Orthophosphate + N-Carbamoyl-L-aspartate (R01397, EC 2.1.3.2). Catalysed by aspartate carbamoyltransferase catalytic subunit: F6J85_08365.
  L-Aspartate => N-(L-Arginino)succinate. ATP + L-Citrulline + L-Aspartate <=> AMP + Diphosphate + N-(L-Arginino)succinate (R01954, EC 6.3.4.5). Catalysed by argininosuccinate synthase: argG (F6J85_00305).
  N-(L-Arginino)succinate => Fumarate. N-(L-Arginino)succinate <=> Fumarate + L-Arginine (R01086, EC 4.3.2.1). Catalysed by argininosuccinate lyase: argH (F6J85_06070).

Modules complete in this genome:
  GABA (gamma-Aminobutyrate) shunt (M00027)
